Organism: Halovibrio variabilis. Proteins placed by automatic annotation (unreviewed entries).

Sub-pathway: glycine from L-serine
Step 1 of 1: glycine hydroxymethyltransferase (EC 2.1.2.1). Genes: glyA2_1 (HVA01_01190, A0A511ULX9), glyA2_2 (HVA01_33160, A0A511USV2)
  (6R)-5,10-methylene-5,6,7,8-tetrahydrofolate + glycine + H2O = (6S)-5,6,7,8-tetrahydrofolate + L-serine [RHEA:15481]

Pathway: glycine biosynthesis (amino-acid biosynthesis) in Halovibrio variabilis.
